Membrane Lipid Metabolism in Microbacterium hominis NBRC 15708
Subsystem of EMBL GEMs Microbacterium hominis NBRC 15708, a genome-scale metabolic model of Microbacterium hominis NBRC 15708. It holds 51 reactions and 16 genes.
The model file names no subsystems; reactions are grouped by the subsystem or pathway that their identifiers have in BiGG, VMH, KEGG or MetaCyc, so a group may be only a fragment of its pathway.

- Butanoyl-CoA + Flavin adenine dinucleotide oxidized ⇌ Crotonoyl-CoA + Flavin adenine dinucleotide reduced in the cytosol. Acyl-CoA dehydrogenase (butanoyl-CoA) (EC 1.3.99.3), encoded by WP_060958352.1 or WP_061781857.1.
- (S)-3-Hydroxybutanoyl-CoA ⇌ Crotonoyl-CoA + H2O in the cytosol. 3-hydroxyacyl-CoA dehydratase (3-hydroxybutanoyl-CoA) (EC 4.2.1.55), encoded by WP_056208478.1 or WP_060958356.1 or WP_060959290.1 or WP_060959562.1 or WP_061781958.1.
- Flavin adenine dinucleotide oxidized + Hexanoyl-CoA (n-C6:0CoA) ⇌ Flavin adenine dinucleotide reduced + Trans-Hex-2-enoyl-CoA in the cytosol. Acyl-CoA dehydrogenase (hexanoyl-CoA) (EC 1.3.99.3), encoded by WP_060958352.1 or WP_061781857.1.
- (S)-3-Hydroxyhexanoyl-CoA ⇌ H2O + Trans-Hex-2-enoyl-CoA in the cytosol. 3-hydroxyacyl-CoA dehydratase (3-hydroxyhexanoyl-CoA) (EC 4.2.1.74), encoded by WP_056206898.1 or WP_056208478.1 or WP_060958356.1 or WP_060959290.1 or WP_060959562.1 or WP_061781958.1.
- Flavin adenine dinucleotide oxidized + Octanoyl-CoA (n-C8:0CoA) ⇌ Flavin adenine dinucleotide reduced + Trans-Oct-2-enoyl-CoA in the cytosol. Acyl-CoA dehydrogenase (octanoyl-CoA) (EC 1.3.99.3), encoded by WP_061781857.1.
- (S)-3-Hydroxyoctanoyl-CoA ⇌ H2O + Trans-Oct-2-enoyl-CoA in the cytosol. 3-hydroxyacyl-CoA dehydratase (3-hydroxyoctanoyl-CoA) (EC 4.2.1.74), encoded by WP_056206898.1 or WP_056208478.1 or WP_060958356.1 or WP_060959290.1 or WP_060959562.1 or WP_061781958.1.
- Dodecanoyl-CoA (n-C12:0CoA) + Flavin adenine dinucleotide oxidized → Trans-Dodec-2-enoyl-CoA + Flavin adenine dinucleotide reduced in the cytosol. Acyl-CoA dehydrogenase (dodecanoyl-CoA) (EC 1.3.99.3), encoded by WP_061781857.1.
- (S)-3-Hydroxydodecanoyl-CoA ⇌ Trans-Dodec-2-enoyl-CoA + H2O in the cytosol. 3-hydroxyacyl-CoA dehydratase (3-hydroxydodecanoyl-CoA) (EC 4.2.1.74), encoded by WP_056208478.1 or WP_060958356.1 or WP_060959290.1 or WP_060959562.1 or WP_061781958.1.
- Flavin adenine dinucleotide oxidized + Tetradecanoyl-CoA (n-C14:0CoA) ⇌ Flavin adenine dinucleotide reduced + Trans-Tetradec-2-enoyl-CoA in the cytosol. Acyl-CoA dehydrogenase (tetradecanoyl-CoA) (EC 1.3.99.3), encoded by WP_061781857.1.
- Tetradecenoyl-CoA (n-C14:1CoA) ⇌ Trans-Tetradec-2-enoyl-CoA in the cytosol. 3-cis-2-trans-enoyl-CoA isomerase (EC 5.3.3.8), encoded by WP_056208478.1 or WP_060959290.1 or WP_061781958.1.
- (S)-3-Hydroxytetradecanoyl-CoA ⇌ H2O + Trans-Tetradec-2-enoyl-CoA in the cytosol. 3-hydroxyacyl-CoA dehydratase (3-hydroxytetradecanoyl-CoA) (EC 4.2.1.74), encoded by WP_056206898.1 or WP_056208478.1 or WP_060958356.1 or WP_060959290.1 or WP_060959562.1 or WP_061781958.1.
- Flavin adenine dinucleotide oxidized + Stearoyl-CoA (n-C18:0CoA) ⇌ Flavin adenine dinucleotide reduced + Trans-Octadec-2-enoyl-CoA in the cytosol. Acyl-CoA dehydrogenase (octadecanoyl-CoA), encoded by WP_061781857.1.
- Octadecenoyl-CoA (n-C18:1CoA) ⇌ Trans-Octadec-2-enoyl-CoA in the cytosol. 3-cis-2-trans-enoyl-CoA isomerase (EC 5.3.3.8), encoded by WP_056208478.1 or WP_060959290.1 or WP_061781958.1.
- (S)-3-Hydroxyoctadecanoyl-CoA ⇌ H2O + Trans-Octadec-2-enoyl-CoA in the cytosol. 3-hydroxyacyl-CoA dehydratase (3-hydroxyoctadecanoyl-CoA) (EC 4.2.1.134), encoded by WP_056208478.1 or WP_060959290.1 or WP_060959562.1 or WP_061781958.1.
- Hexadecenoyl-CoA (n-C16:1CoA) ⇌ Trans-Hexadec-2-enoyl-CoA in the cytosol. 3-cis-2-trans-enoyl-CoA isomerase (EC 5.3.3.8), encoded by WP_056208478.1 or WP_060959290.1 or WP_061781958.1.
- Flavin adenine dinucleotide oxidized + Palmitoyl-CoA (n-C16:0CoA) ⇌ Flavin adenine dinucleotide reduced + Trans-Hexadec-2-enoyl-CoA in the cytosol. Acyl-CoA dehydrogenase (hexadecanoyl-CoA) (EC 1.3.99.3), encoded by WP_061781857.1.
- (S)-3-Hydroxyhexadecanoyl-CoA ⇌ H2O + Trans-Hexadec-2-enoyl-CoA in the cytosol. 3-hydroxyacyl-CoA dehydratase (3-hydroxyhexadecanoyl-CoA) (EC 4.2.1.74), encoded by WP_056206898.1 or WP_056208478.1 or WP_060958356.1 or WP_060959290.1 or WP_060959562.1 or WP_061781958.1.
- 2 Acetyl-CoA ⇌ Acetoacetyl-CoA + Coenzyme A in the cytosol. Acetyl-CoA C-acetyltransferase (EC 2.3.1.9), encoded by WP_060958351.1 or WP_060958412.1 or WP_061781758.1 or WP_061781964.1.
- Acetoacetyl-CoA + H+ + Nicotinamide adenine dinucleotide - reduced ⇌ (S)-3-Hydroxybutanoyl-CoA + Nicotinamide adenine dinucleotide in the cytosol. 3-hydroxyacyl-CoA dehydrogenase (acetoacetyl-CoA) (EC 1.1.1.35), encoded by WP_060959562.1 or WP_061781957.1.
- (S)-3-Hydroxybutanoyl-CoA + Nicotinamide adenine dinucleotide → Acetoacetyl-CoA + H+ + Nicotinamide adenine dinucleotide - reduced in the cytosol. 3-hydroxyacyl-CoA dehydrogenase (acetoacetyl-CoA) (EC 1.1.1.35), encoded by WP_060959289.1 or WP_060959562.1.
- Acetoacetyl-CoA + Coenzyme A → 2 Acetyl-CoA in the cytosol. 3-ketoacyl-CoA thiolase (EC 2.3.1.9), encoded by WP_061781758.1.
- Acetyl-CoA + Butanoyl-CoA ⇌ 3-Oxohexanoyl-CoA + Coenzyme A in the cytosol. Acetyl-CoA C-acyltransferase (butanoyl-CoA) (r) (EC 2.3.1.9), encoded by WP_060958351.1 or WP_061781758.1.
- 3-Oxohexanoyl-CoA + H+ + Nicotinamide adenine dinucleotide - reduced ⇌ (S)-3-Hydroxyhexanoyl-CoA + Nicotinamide adenine dinucleotide in the cytosol. 3-hydroxyacyl-CoA dehydrogenase (3-oxohexanoyl-CoA) (EC 1.1.1.35), encoded by WP_060959562.1 or WP_061781957.1.
- (S)-3-Hydroxyhexanoyl-CoA + Nicotinamide adenine dinucleotide → 3-Oxohexanoyl-CoA + H+ + Nicotinamide adenine dinucleotide - reduced in the cytosol. 3-hydroxyacyl-CoA dehydrogenase (3-oxohexanoyl-CoA) (EC 1.1.1.35), encoded by WP_060959289.1 or WP_060959562.1.
- Acetyl-CoA + Hexanoyl-CoA (n-C6:0CoA) ⇌ 3-Oxooctanoyl-CoA + Coenzyme A in the cytosol. Acetyl-CoA C-acyltransferase (hexanoyl-CoA) (r) (EC 2.3.1.9), encoded by WP_060958351.1 or WP_061781758.1.
- 3-Oxooctanoyl-CoA + H+ + Nicotinamide adenine dinucleotide - reduced ⇌ (S)-3-Hydroxyoctanoyl-CoA + Nicotinamide adenine dinucleotide in the cytosol. 3-hydroxyacyl-CoA dehydrogenase (3-oxooctanoyl-CoA) (EC 1.1.1.35), encoded by WP_060959562.1 or WP_061781957.1.
- (S)-3-Hydroxyoctanoyl-CoA + Nicotinamide adenine dinucleotide → 3-Oxooctanoyl-CoA + H+ + Nicotinamide adenine dinucleotide - reduced in the cytosol. 3-hydroxyacyl-CoA dehydrogenase (3-oxooctanoyl-CoA) (EC 1.1.1.35), encoded by WP_060959289.1 or WP_060959562.1.
- Acetyl-CoA + Octanoyl-CoA (n-C8:0CoA) ⇌ 3-Oxodecanoyl-CoA + Coenzyme A in the cytosol. Acetyl-CoA C-acyltransferase (octanoyl-CoA) (r) (EC 2.3.1.9), encoded by WP_060958351.1 or WP_061781758.1.
- 3-Oxodecanoyl-CoA + H+ + Nicotinamide adenine dinucleotide - reduced ⇌ (S)-3-Hydroxydecanoyl-CoA + Nicotinamide adenine dinucleotide in the cytosol. 3-hydroxyacyl-CoA dehydrogenase (3-oxodecanoyl-CoA) (EC 1.1.1.35), encoded by WP_060959562.1 or WP_061781957.1.
- (S)-3-Hydroxydecanoyl-CoA ⇌ Trans-Dec-2-enoyl-CoA + H2O in the cytosol. 3-hydroxyacyl-CoA dehydratase (3-hydroxydecanoyl-CoA) (EC 4.2.1.74), encoded by WP_056206898.1 or WP_056208478.1 or WP_060958356.1 or WP_060959290.1 or WP_060959562.1 or WP_061781958.1.
- Decanoyl-CoA (n-C10:0CoA) + Flavin adenine dinucleotide oxidized ⇌ Trans-Dec-2-enoyl-CoA + Flavin adenine dinucleotide reduced in the cytosol. Acyl-CoA dehydrogenase (decanoyl-CoA) (EC 1.3.99.3), encoded by WP_061781857.1.
- (S)-3-Hydroxydecanoyl-CoA + Nicotinamide adenine dinucleotide → 3-Oxodecanoyl-CoA + H+ + Nicotinamide adenine dinucleotide - reduced in the cytosol. 3-hydroxyacyl-CoA dehydrogenase (3-oxodecanoyl-CoA) (EC 1.1.1.35), encoded by WP_060959289.1 or WP_060959562.1.
- Acetyl-CoA + Dodecanoyl-CoA (n-C12:0CoA) ⇌ 3-Oxotetradecanoyl-CoA + Coenzyme A in the cytosol. Acetyl-CoA C-acyltransferase (dodecanoyl-CoA) (r) (EC 2.3.1.9), encoded by WP_060958351.1 or WP_061781758.1.
- 3-Oxotetradecanoyl-CoA + H+ + Nicotinamide adenine dinucleotide - reduced ⇌ (S)-3-Hydroxytetradecanoyl-CoA + Nicotinamide adenine dinucleotide in the cytosol. 3-hydroxyacyl-CoA dehydrogenase (3-oxotetradecanoyl-CoA) (EC 1.1.1.35), encoded by WP_060959562.1 or WP_061781957.1.
- (S)-3-Hydroxytetradecanoyl-CoA + Nicotinamide adenine dinucleotide → 3-Oxotetradecanoyl-CoA + H+ + Nicotinamide adenine dinucleotide - reduced in the cytosol. 3-hydroxyacyl-CoA dehydrogenase (3-oxotetradecanoyl-CoA) (EC 1.1.1.35), encoded by WP_060959289.1 or WP_060959562.1.
- Acetyl-CoA + Tetradecanoyl-CoA (n-C14:0CoA) ⇌ 3-Oxohexadecanoyl-CoA + Coenzyme A in the cytosol. Acetyl-CoA C-acyltransferase (tetradecanoyl-CoA) (r) (EC 2.3.1.9), encoded by WP_060958351.1 or WP_061781758.1.
- 3-Oxohexadecanoyl-CoA + H+ + Nicotinamide adenine dinucleotide - reduced ⇌ (S)-3-Hydroxyhexadecanoyl-CoA + Nicotinamide adenine dinucleotide in the cytosol. 3-hydroxyacyl-CoA dehydrogenase (3-oxohexadecanoyl-CoA) (EC 1.1.1.35), encoded by WP_060959562.1 or WP_061781957.1.
- (S)-3-Hydroxyhexadecanoyl-CoA + Nicotinamide adenine dinucleotide → 3-Oxohexadecanoyl-CoA + H+ + Nicotinamide adenine dinucleotide - reduced in the cytosol. 3-hydroxyacyl-CoA dehydrogenase (3-oxohexadecanoyl-CoA) (EC 1.1.1.35), encoded by WP_060959289.1 or WP_060959562.1.
- 3-Oxooctadecanoyl-CoA + Coenzyme A ⇌ Acetyl-CoA + Palmitoyl-CoA (n-C16:0CoA) in the cytosol. Acetyl-CoA acyltransferase (hexadecanoyl-CoA), (r), encoded by WP_060958351.1 or WP_061781758.1.
- Acetyl-CoA + ATP + Bicarbonate → ADP + H+ + Malonyl-CoA + Phosphate in the cytosol. Acetyl-CoA carboxylase (EC 6.4.1.2), no gene assigned.
- Acyl carrier protein + Malonyl-CoA ⇌ Coenzyme A + Malonyl-[acyl-carrier protein] in the cytosol. Malonyl-CoA-ACP transacylase (EC 2.3.1.86), encoded by WP_060958925.1.
- Acetoacetyl-ACP + 17 H+ + 5 Malonyl-[acyl-carrier protein] + 12 Nicotinamide adenine dinucleotide phosphate - reduced → 5 Acyl carrier protein + 5 CO2 + 6 H2O + Myristoyl-ACP (n-C14:0ACP) + 12 Nicotinamide adenine dinucleotide phosphate in the cytosol. Fatty acid biosynthesis (n-C14:0), no gene assigned.
- Acyl carrier protein + Acetyl-CoA ⇌ Acetyl-ACP + Coenzyme A in the cytosol. Acetyl-CoA ACP transacylase (EC 2.3.1.86), encoded by WP_060958927.1.
- Acetyl-ACP + H+ + Malonyl-[acyl-carrier protein] → Acyl carrier protein + Acetoacetyl-ACP + CO2 in the cytosol. Beta-ketoacyl-ACP synthase (EC 2.3.1.86), encoded by WP_060958927.1.
- Acetyl-CoA + H+ + Malonyl-[acyl-carrier protein] → Acetoacetyl-ACP + CO2 + Coenzyme A in the cytosol. Beta-ketoacyl-ACP synthase (2) (EC 2.3.1.180), encoded by WP_060958927.1.
- H+ + Malonyl-[acyl-carrier protein] → Acetyl-ACP + CO2 in the cytosol. Malonyl-ACP decarboxylase (EC 4.1.1.87), encoded by WP_060958927.1.
- 3-Oxododecanoyl-CoA + Coenzyme A → Acetyl-CoA + Decanoyl-CoA (n-C10:0CoA) in the cytosol. Acetyl-CoA C-acyltransferase (decanoyl-CoA) (r) (EC 2.3.1.9), encoded by WP_060958351.1 or WP_061781758.1.
- 3-Oxododecanoyl-CoA + H+ + Nicotinamide adenine dinucleotide - reduced ⇌ (S)-3-Hydroxydodecanoyl-CoA + Nicotinamide adenine dinucleotide in the cytosol. 3-hydroxyacyl-CoA dehydrogenase (3-oxododecanoyl-CoA) (EC 1.1.1.35), encoded by WP_060959562.1 or WP_061781957.1.
- (S)-3-Hydroxydodecanoyl-CoA + Nicotinamide adenine dinucleotide → 3-Oxododecanoyl-CoA + H+ + Nicotinamide adenine dinucleotide - reduced in the cytosol. 3-hydroxyacyl-CoA dehydrogenase (3-oxododecanoyl-CoA) (EC 1.1.1.35), encoded by WP_060959289.1 or WP_060959562.1.
- 3-Oxooctadecanoyl-CoA + H+ + Nicotinamide adenine dinucleotide - reduced ⇌ (S)-3-Hydroxyoctadecanoyl-CoA + Nicotinamide adenine dinucleotide in the cytosol. 3-hydroxyacyl-CoA dehydrogenase (3-oxooctadecanoyl-CoA), peroxisomal (EC 1.1.1.35), encoded by WP_060959562.1 or WP_061781957.1.
- (S)-3-Hydroxyoctadecanoyl-CoA + Nicotinamide adenine dinucleotide → 3-Oxooctadecanoyl-CoA + H+ + Nicotinamide adenine dinucleotide - reduced in the cytosol. 3-hydroxyacyl-CoA dehydrogenase (3-oxooctadecanoyl-CoA) (EC 1.1.1.35), encoded by WP_060959562.1.

Genes: WP_060958351.1, WP_060958412.1, WP_061781758.1, WP_061781964.1, WP_060958352.1, WP_061781857.1, WP_060958927.1, WP_056208478.1, WP_060959290.1, WP_061781958.1, WP_060958356.1, WP_060959562.1, WP_056206898.1, WP_061781957.1, WP_060959289.1, WP_060958925.1